Phosphatidylethanolamine biosynthesis in Viridothelium virens

Class: Phospholipid metabolism. Proteins placed by automatic annotation (unreviewed entries).

Sub-pathway: phosphatidylethanolamine from CDP-diacylglycerol
Step 1 of 2: CDP-diacylglycerol--serine O-phosphatidyltransferase (EC 2.7.8.8). Genes: EV356DRAFT_530142 (A0A6A6HIX9)
  a CDP-1,2-diacyl-sn-glycerol + L-serine = a 1,2-diacyl-sn-glycero-3-phospho-L-serine + CMP + H(+) [RHEA:16913]
Step 2 of 2: phosphatidylserine decarboxylase (EC 4.1.1.65). Genes: PSD1 (EV356DRAFT_510915, A0A6A6GUG7), PSD2 (EV356DRAFT_163162, A0A6A6HLR7)
  a 1,2-diacyl-sn-glycero-3-phospho-L-serine + H(+) = a 1,2-diacyl-sn-glycero-3-phosphoethanolamine + CO2 [RHEA:20828]

Not placed at a step:
Other members. Genes: EV356DRAFT_490575 (A0A6A6GZK3), EV356DRAFT_507407 (A0A6A6HKG1)
